L-phenylalanine biosynthesis in Spirosoma pollinicola

Class: Amino-acid biosynthesis. Proteins placed by automatic annotation (unreviewed entries).

Sub-pathway: phenylpyruvate from prephenate
Step 1 of 1: prephenate dehydratase (EC 4.2.1.51); chorismate mutase (EC 5.4.99.5). Genes: CWM47_20185 (A0A2K8Z244)
  prephenate + H(+) = 3-phenylpyruvate + CO2 + H2O [RHEA:21648]
  chorismate = prephenate [RHEA:13897]
